EMBL GEMs Pseudomonas pohangensis DSM 17875: Glycolysis / Gluconeogenesis
Organism: Pseudomonas pohangensis DSM 17875
15 reactions and 19 genes.
The model file names no subsystems; reactions are grouped by the subsystem or pathway that their identifiers have in BiGG, VMH, KEGG or MetaCyc, so a group may be only a fragment of its pathway.

- D-Glycerate 2-phosphate <=> H2O + Phosphoenolpyruvate in the cytosol. Enolase (EC 4.2.1.11), encoded by WP_090195784.1.
- ADP + H+ + Phosphoenolpyruvate => ATP + Pyruvate in the cytosol. Pyruvate kinase (EC 2.7.1.40), encoded by WP_090193247.1.
- CoA + NAD+ + Pyruvate => Acetyl-CoA + CO2 + NADH in the cytosol. Pyruvate dehydrogenase (EC 2.3.1.12), encoded by WP_090193953.1 and WP_090196730.1 and WP_090199067.1.
- CoA + Pyruvate + 2 Oxidized ferredoxin => Acetyl-CoA + CO2 + H+ + 2 Reduced ferredoxin in the cytosol. Pyruvate-ferredoxin oxidoreductase (EC 1.2.7.1, 1.2.7.11), encoded by WP_090194704.1.
- ATP + H2O + Pyruvate => AMP + 2 H+ + Phosphoenolpyruvate + Phosphate in the cytosol. Phosphoenolpyruvate synthase (EC 2.7.9.2), encoded by WP_090193853.1.
- ATP + D-Glucose => ADP + D-Glucose 6-phosphate + H+ in the cytosol. Hexokinase (D-glucose:ATP) (EC 2.7.1.2), encoded by WP_090194434.1.
- D-Glucose 6-phosphate <=> D-Fructose 6-phosphate in the cytosol. Glucose-6-phosphate isomerase (EC 5.3.1.9), encoded by WP_090193014.1.
- ATP + D-Fructose 6-phosphate => ADP + D-Fructose 1,6-bisphosphate + H+ in the cytosol. Phosphofructokinase (EC 2.7.1.11), encoded by WP_090193688.1.
- D-Fructose 1,6-bisphosphate <=> Dihydroxyacetone phosphate + Glyceraldehyde 3-phosphate in the cytosol. Fructose-bisphosphate aldolase (EC 4.1.2.13), encoded by WP_090197106.1.
- Dihydroxyacetone phosphate <=> Glyceraldehyde 3-phosphate in the cytosol. Triose-phosphate isomerase (EC 5.3.1.1), encoded by WP_090192992.1.
- Glyceraldehyde 3-phosphate + NAD+ + Phosphate <=> 3-Phospho-D-glyceroyl phosphate + H+ + NADH in the cytosol. Glyceraldehyde-3-phosphate dehydrogenase (EC 1.2.1.59), encoded by WP_090192771.1 or WP_090195135.1.
- 3-Phospho-D-glyceroyl phosphate + H+ + NADPH => Glyceraldehyde 3-phosphate + NADP+ + Phosphate in the cytosol. Glyceraldehyde-3-phosphate dehydrogenase (NAD(P)+) (phosphorylating) (EC 1.2.1.59), encoded by WP_090192771.1.
- 3-Phospho-D-glycerate + ATP <=> 3-Phospho-D-glyceroyl phosphate + ADP in the cytosol. Phosphoglycerate kinase (EC 2.7.2.3), encoded by WP_090197112.1.
- D-Fructose 1,6-bisphosphate + H2O => D-Fructose 6-phosphate + Phosphate in the cytosol. Fructose-bisphosphatase (EC 3.1.3.11), encoded by WP_090197031.1.
- D-Glycerate 2-phosphate <=> 3-Phospho-D-glycerate in the cytosol. Phosphoglycerate mutase (EC 5.4.2.12), encoded by WP_090192588.1 or WP_090193382.1 or WP_090195595.1.